# Glycolysis / Gluconeogenesis - Polaribacter haliotis
KEGG pathway phal00010
Organism: Polaribacter haliotis (Prokaryotes > Bacteria > Bacteroidota > Polaribacter)
Projected from a reference pathway through KEGG orthologs, so not all of it need apply to this organism.
Class: Metabolism > Carbohydrate metabolism

## Glycolysis (Embden-Meyerhof pathway), glucose => pyruvate (module M00001, complete in this genome)
Step 1: alpha-D-Glucose => alpha-D-Glucose 6-phosphate. Polyphosphate + alpha-D-Glucose <=> Polyphosphate + alpha-D-Glucose 6-phosphate (R02189, EC 2.7.1.63). Catalysed by polyphosphate glucokinase: H9I45_02325.
Step 2: alpha-D-Glucose 6-phosphate <=> D-Fructose 6-phosphate (R13199, EC 5.3.1.9). Catalysed by glucose-6-phosphate isomerase: pgi (H9I45_12090).
Step 3: D-Fructose 6-phosphate => D-Fructose 1,6-bisphosphate. ATP + D-Fructose 6-phosphate <=> ADP + D-Fructose 1,6-bisphosphate (R00756, EC 2.7.1.11). Catalysed by 6-phosphofructokinase 1: pfkA (H9I45_15600).
Step 4: D-Fructose 1,6-bisphosphate <=> Glycerone phosphate + D-Glyceraldehyde 3-phosphate (R01068, EC 4.1.2.13). Catalysed by fructose-bisphosphate aldolase, class II: fbaA (H9I45_09115).
Step 5: Glycerone phosphate <=> D-Glyceraldehyde 3-phosphate. D-Glyceraldehyde 3-phosphate <=> Glycerone phosphate (R01015, EC 5.3.1.1). Catalysed by triosephosphate isomerase (TIM): H9I45_06690.
Step 6: D-Glyceraldehyde 3-phosphate <=> 3-Phospho-D-glyceroyl phosphate. D-Glyceraldehyde 3-phosphate + Orthophosphate + NAD+ <=> 3-Phospho-D-glyceroyl phosphate + NADH + H+ (R01061, EC 1.2.1.12). Catalysed by glyceraldehyde 3-phosphate dehydrogenase (phosphorylating): H9I45_00155, gap (H9I45_15605).
Step 7: 3-Phospho-D-glyceroyl phosphate <=> 3-Phospho-D-glycerate. ATP + 3-Phospho-D-glycerate <=> ADP + 3-Phospho-D-glyceroyl phosphate (R01512, EC 2.7.2.3). Catalysed by phosphoglycerate kinase: H9I45_11645.
Step 8: 3-Phospho-D-glycerate <=> 2-Phospho-D-glycerate. 2-Phospho-D-glycerate <=> 3-Phospho-D-glycerate (R01518, EC 5.4.2.11, 5.4.2.12). Catalysed by 2,3-bisphosphoglycerate-dependent phosphoglycerate mutase: H9I45_03005; 2,3-bisphosphoglycerate-independent phosphoglycerate mutase: H9I45_12590.
Step 9: 2-Phospho-D-glycerate <=> Phosphoenolpyruvate. 2-Phospho-D-glycerate <=> Phosphoenolpyruvate + H2O (R00658, EC 4.2.1.11). Catalysed by enolase 1/2/3: eno (H9I45_07330).
Step 10: Phosphoenolpyruvate => Pyruvate. ATP + Pyruvate <=> ADP + Phosphoenolpyruvate (R00200, EC 2.7.1.40). Catalysed by pyruvate kinase: pyk (H9I45_11115).

## Gluconeogenesis, oxaloacetate => fructose-6P (module M00003, complete in this genome)
Step 1: Oxaloacetate => Phosphoenolpyruvate. ATP + Oxaloacetate <=> ADP + Phosphoenolpyruvate + CO2 (R00341, EC 4.1.1.49). Catalysed by phosphoenolpyruvate carboxykinase (ATP): pckA (H9I45_13195).
Step 2: Phosphoenolpyruvate <=> 2-Phospho-D-glycerate. Reaction R00658 (eno), as in step 9 of module M00001.
Step 3: 2-Phospho-D-glycerate <=> 3-Phospho-D-glycerate. Reaction R01518 (H9I45_03005, H9I45_12590), as in step 8 of module M00001.
Step 4: 3-Phospho-D-glycerate <=> 3-Phospho-D-glyceroyl phosphate. Reaction R01512 (H9I45_11645), as in step 7 of module M00001.
Step 5: 3-Phospho-D-glyceroyl phosphate <=> D-Glyceraldehyde 3-phosphate. Reaction R01061 (H9I45_00155, gap), as in step 6 of module M00001.
Step 6: D-Glyceraldehyde 3-phosphate <=> Glycerone phosphate. Reaction R01015 (H9I45_06690), as in step 5 of module M00001.
Step 7: Glycerone phosphate + D-Glyceraldehyde 3-phosphate <=> D-Fructose 1,6-bisphosphate. Reaction R01068 (fbaA), as in step 4 of module M00001.
Step 8: D-Fructose 1,6-bisphosphate => D-Fructose 6-phosphate. D-Fructose 1,6-bisphosphate + H2O <=> D-Fructose 6-phosphate + Orthophosphate (R00762, EC 3.1.3.11). Catalysed by fructose-1,6-bisphosphatase I: fbp (H9I45_08695).

## Pyruvate oxidation, pyruvate => acetyl-CoA (module M00307, complete in this genome)
Step 1: Pyruvate + Thiamin diphosphate => 2-(alpha-Hydroxyethyl)thiamine diphosphate. Pyruvate + Thiamin diphosphate <=> 2-(alpha-Hydroxyethyl)thiamine diphosphate + CO2 (R00014, EC 1.2.4.1). Catalysed by pyruvate dehydrogenase E1 component subunit alpha: pdhA (H9I45_05495); pyruvate dehydrogenase E1 component subunit beta: H9I45_13270.
Step 2: 2-(alpha-Hydroxyethyl)thiamine diphosphate + Enzyme N6-(lipoyl)lysine <=> [Dihydrolipoyllysine-residue acetyltransferase] S-acetyldihydrolipoyllysine + Thiamin diphosphate (R03270, EC 1.2.4.1). Catalysed by pyruvate dehydrogenase E1 component subunit alpha: pdhA; pyruvate dehydrogenase E1 component subunit beta: H9I45_13270.
Step 3: [Dihydrolipoyllysine-residue acetyltransferase] S-acetyldihydrolipoyllysine <=> Acetyl-CoA + Enzyme N6-(dihydrolipoyl)lysine. Acetyl-CoA + Enzyme N6-(dihydrolipoyl)lysine <=> CoA + [Dihydrolipoyllysine-residue acetyltransferase] S-acetyldihydrolipoyllysine (R02569, EC 2.3.1.12). Catalysed by pyruvate dehydrogenase E2 component (dihydrolipoyllysine-residue acetyltransferase): H9I45_05500.
- Alternative to steps 1-3: Pyruvate => Acetyl-CoA. Pyruvate + CoA + NAD+ <=> Acetyl-CoA + CO2 + NADH + H+ (R00209, EC 1.2.1.104). Catalysed by pyruvate dehydrogenase E1 component subunit alpha: pdhA; pyruvate dehydrogenase E1 component subunit beta: H9I45_13270; dihydrolipoyl dehydrogenase: lpdA (H9I45_04475), lpdA (H9I45_12910); pyruvate dehydrogenase E2 component (dihydrolipoyllysine-residue acetyltransferase): H9I45_05500.
Step 4: Enzyme N6-(dihydrolipoyl)lysine <=> Enzyme N6-(lipoyl)lysine. Enzyme N6-(dihydrolipoyl)lysine + NAD+ <=> Enzyme N6-(lipoyl)lysine + NADH + H+ (R07618, EC 1.8.1.4). Catalysed by dihydrolipoyl dehydrogenase: lpdA.

## Further reactions
- alpha-D-Glucose <=> beta-D-Glucose (R01602, EC 5.1.3.3). Catalysed by aldose 1-epimerase: H9I45_07875.
- beta-D-Glucose => beta-D-Glucose 6-phosphate. Polyphosphate + beta-D-Glucose <=> Polyphosphate + beta-D-Glucose 6-phosphate (R02187, EC 2.7.1.63). Catalysed by polyphosphate glucokinase: H9I45_02325.
- alpha-D-Glucose 6-phosphate <=> beta-D-Glucose 6-phosphate (R02739, EC 5.3.1.9). Catalysed by glucose-6-phosphate isomerase: pgi.
- alpha-D-Glucose 6-phosphate <=> beta-D-Fructose 6-phosphate (R02740, EC 5.3.1.9). Catalysed by glucose-6-phosphate isomerase: pgi.
- D-Glyceraldehyde 3-phosphate => 3-Phospho-D-glycerate. D-Glyceraldehyde 3-phosphate + NADP+ + H2O <=> 3-Phospho-D-glycerate + NADPH + H+ (R01058, EC 1.2.1.9). Catalysed by glyceraldehyde-3-phosphate dehydrogenase (NADP+): H9I45_09410.
- Pyruvate <=> Phosphoenolpyruvate. ATP + Pyruvate + H2O <=> AMP + Phosphoenolpyruvate + Orthophosphate (R00199, EC 2.7.9.2). Catalysed by pyruvate, water dikinase: H9I45_15850.
- Acetate => Acetyl-CoA. ATP + Acetate + CoA <=> AMP + Diphosphate + Acetyl-CoA (R00235, EC 6.2.1.1). Catalysed by acetyl-CoA synthetase: acs (H9I45_16125).
- Ethanol <=> Acetaldehyde. Ethanol + NADP+ <=> Acetaldehyde + NADPH + H+ (R00746, EC 1.1.1.2). Catalysed by alcohol dehydrogenase (NADP+): H9I45_02725.
- D-Glucose 1-phosphate => alpha-D-Glucose. D-Glucose 1-phosphate + H2O <=> alpha-D-Glucose + Orthophosphate (R00947, EC 3.1.3.10). Catalysed by glucose-1-phosphatase: H9I45_16005.
- D-Glucose 1-phosphate <=> alpha-D-Glucose 6-phosphate (R00959, EC 5.4.2.2). Catalysed by phosphoglucomutase: H9I45_04675.

## Modules complete in this genome
- Glycolysis, core module involving three-carbon compounds (M00002)
- Gluconeogenesis, oxaloacetate => fructose-6P (M00003)
- Glycolysis (Embden-Meyerhof pathway), glucose => pyruvate (M00001)
- Pyruvate oxidation, pyruvate => acetyl-CoA (M00307)
